Carbohydrate-active enzymes of one genome, by CAZy family (locus or protein name [GenBank protein]).
Glycoside Hydrolases (GH) in 57 proteins; GlycosylTransferases (GT) in 76 proteins; Polysaccharide Lyases (PL) in 1 proteins; Carbohydrate Esterases (CE) in 4 proteins; Carbohydrate-Binding Modules (CBM) in 9 proteins

GH1 (1): SF83666_c31190 [ASY70524.1]
GH2 (2): SF83666_b50220 [ASY71671.1]; SF83666_c17910 [ASY69208.1]
GH3 (1): SF83666_c12700 [ASY68700.1]
GH4 (2): SF83666_b50360 [ASY71685.1]; SF83666_b50300 [ASY71679.1]
GH12 (1): SF83666_a40330 (fragment) [ASY73621.1]
GH13 (3): SF83666_c03240 [ASY67768.1]; SF83666_c24640 [ASY69879.1]; SF83666_b60780 (fragment) [ASY72727.1]
GH16 (5): SF83666_b65560 (fragment) [ASY73205.1]; SF83666_b66100 (fragment) [ASY73259.1]; SF83666_b65550 (fragment) [ASY73204.1]; SF83666_b61810 [ASY72830.1]; SF83666_b60190 [ASY72668.1]
GH19 (1): SF83666_c14910 [ASY68912.1]
GH20 (1): SF83666_b57830 [ASY72432.1]
GH23 (7): SF83666_c21570 [ASY69573.1]; SF83666_c07270 [ASY68166.1]; SF83666_d69620 [ASY74347.1]; SF83666_d69580 [ASY74343.1]; SF83666_c21520 [ASY69568.1]; SF83666_c19710 [ASY69387.1]; SF83666_c15710 [ASY68989.1]
GH24 (1): SF83666_c36690 [ASY71059.1]
GH25 (3): SF83666_b65100 [ASY73159.1]; SF83666_c05150 [ASY67957.1]; SF83666_c21610 [ASY69577.1]
GH26 (1): SF83666_b61330 [ASY72782.1]
GH28 (1): SF83666_b61140 [ASY72763.1]
GH32 (1): SF83666_b54820 [ASY72131.1]
GH33 (1): SF83666_b60560 [ASY72705.1]
GH43+CBM91 (1): SF83666_c17830 [ASY69200.1]
GH94 (1): SF83666_c05940 [ASY68035.1]
GH102 (1): SF83666_c35640 [ASY70960.1]
GH103 (4): SF83666_c38190 [ASY71208.1]; SF83666_c21620 [ASY69578.1]; SF83666_c30340 [ASY70440.1]; SF83666_c35260 [ASY70922.1]
GH105 (1): SF83666_b61130 [ASY72762.1]
GH108 (1): SF83666_c19760 [ASY69392.1]
GH127 (1): SF83666_b62020 [ASY72851.1]
GH140 (1): SF83666_b58170 [ASY72466.1]
GH144 (2): SF83666_c05930 [ASY68034.1]; SF83666_c22290 [ASY69645.1]
GH148 (1): SF83666_b62480 [ASY72897.1]
GH154 (1): SF83666_c15110 [ASY68929.1]
GHnc (3): SF83666_c03030 [ASY67747.1]; SF83666_c23390 [ASY69754.1]; SF83666_c18980 [ASY69315.1]
GT1 (3): SF83666_b56840 [ASY72333.1]; SF83666_c36400 (fragment) [ASY71030.1]; SF83666_b56820 [ASY72331.1]
GT2 (19): SF83666_c15750 [ASY68993.1]; SF83666_b61210 [ASY72770.1]; SF83666_b61840 [ASY72833.1]; SF83666_b66060 [ASY73255.1]; SF83666_b61830 [ASY72832.1]; SF83666_c07110 [ASY68151.1]; SF83666_b58150 [ASY72464.1]; SF83666_b63540 [ASY73003.1]; SF83666_b58700 [ASY72519.1]; SF83666_b61320 [ASY72781.1]; SF83666_b58690 [ASY72518.1]; SF83666_b58140 [ASY72463.1]; SF83666_b66070 [ASY73256.1]; SF83666_b62490 [ASY72898.1]; SF83666_c03180 [ASY67762.1]; SF83666_b66050 [ASY73254.1]; SF83666_b61770 [ASY72826.1]; SF83666_a45450 [ASY74132.1]; SF83666_b61850 [ASY72834.1]
GT4 (19): SF83666_b58860 [ASY72535.1]; SF83666_b58850 [ASY72534.1]; SF83666_b67810 (fragment) [ASY73430.1]; SF83666_b62510 [ASY72900.1]; SF83666_c15780 [ASY68996.1]; SF83666_b55540 (fragment) [ASY72203.1]; SF83666_b64090 [ASY73058.1]; SF83666_b56830 [ASY72332.1]; SF83666_c15760 [ASY68994.1]; SF83666_b55530 [ASY72202.1]; SF83666_b64100 [ASY73059.1]; SF83666_c09380 [ASY68376.1]; SF83666_b56580 (fragment) [ASY72307.1]; SF83666_b58870 [ASY72536.1]; SF83666_c15770 [ASY68995.1]; SF83666_b67800 (fragment) [ASY73429.1]; SF83666_b62520 [ASY72901.1]; SF83666_b56700 [ASY72319.1]; SF83666_b56680 [ASY72317.1]
GT4+GH1 (1): SF83666_b67790 [ASY73428.1]
GT5 (2): SF83666_c30660 [ASY70471.1]; SF83666_b54540 [ASY72103.1]
GT8 (1): SF83666_c29510 [ASY70357.1]
GT8+GT107 (1): SF83666_c19750 [ASY69391.1]
GT19 (1): SF83666_c12510 [ASY68681.1]
GT20 (6): SF83666_a41840 [ASY73772.1]; SF83666_a41690 (fragment) [ASY73757.1]; SF83666_b52060 [ASY71855.1]; SF83666_a41680 (fragment) [ASY73756.1]; SF83666_a41640 (fragment) [ASY73752.1]; SF83666_c27440 [ASY70158.1]
GT21 (1): SF83666_b69190 [ASY73568.1]
GT28 (1): SF83666_c21410 [ASY69557.1]
GT30 (1): SF83666_c04460 [ASY67888.1]
GT35 (2): SF83666_c05960 [ASY68037.1]; SF83666_c30630 [ASY70468.1]
GT41 (1): SF83666_c02400 [ASY67684.1]
GT51 (6): SF83666_c06800 [ASY68120.1]; SF83666_c37500 [ASY71140.1]; SF83666_c02180 [ASY67664.1]; SF83666_c10570 [ASY68492.1]; SF83666_c34760 [ASY70872.1]; SF83666_b57390 [ASY72388.1]
GT83 (1): SF83666_c07100 [ASY68150.1]
GT84+GH189+GH94 (1): SF83666_c34910 [ASY70887.1]
GT107 (3): SF83666_b53080 [ASY71957.1]; SF83666_b53170 [ASY71966.1]; SF83666_b62470 [ASY72896.1]
GT119 (1): SF83666_c21420 [ASY69558.1]
GTnc (4): SF83666_c04780 [ASY67920.1]; SF83666_b53090 [ASY71958.1]; SF83666_b58840 [ASY72533.1]; SF83666_b67820 [ASY73431.1]
PL1 (1): SF83666_b56600 [ASY72309.1]
CE4 (2): SF83666_c24900 [ASY69905.1]; SF83666_b57280 [ASY72377.1]
CE9 (1): SF83666_c37740 [ASY71164.1]
CE11 (1): SF83666_c21320 [ASY69548.1]
CBM48+GH13 (4): SF83666_c30680 [ASY70473.1]; SF83666_b54670 [ASY72116.1]; SF83666_c30640 [ASY70469.1]; SF83666_b54680 [ASY72117.1]
CBM50 (3): SF83666_c07830 [ASY68222.1]; SF83666_c36040 [ASY71000.1]; SF83666_c30150 [ASY70421.1]
CBM50+CBM50 (1): SF83666_c12810 [ASY68711.1]

The entry described above is Sinorhizobium fredii CCBAU 83666.